trans-lycopene biosynthesis II (oxygenic phototrophs and green sulfur bacteria)

Organism: Zea mays B73
Source: MaizeGDB_E2P2_B73 E2P2 pathway table (computationally predicted pathway/genome database)

Steps:
1. 2 geranylgeranyl diphosphate => prephytoene diphosphate + diphosphate (EC 2.5.1.32; 2.5.1.32-RXN)
   no enzyme is linked to this step in the database
2. prephytoene diphosphate => 15-cis-phytoene + diphosphate (EC 2.5.1.32; RXNARA-8002)
   no enzyme is linked to this step in the database
3. 15-cis-phytoene + a plastoquinone => 15,9'-di-cis-phytofluene + a plastoquinol (RXN-12243)
   no enzyme is linked to this step in the database
4. 15,9'-di-cis-phytofluene + a plastoquinone => 9,15,9'-tri-cis-ζ-carotene + a plastoquinol (RXN-12244)
   no enzyme is linked to this step in the database
5. 9,15,9'-tri-cis-ζ-carotene <=> 9,9'-di-cis-ζ-carotene (EC 5.2.1.12; RXN-11354; spontaneous)
   enzyme: zeta-carotene isomerase, encoded by Zm00001eb408760
6. 9,9'-di-cis-ζ-carotene + an electron-transfer quinone => 7,9,9'-cis-neurosporene + an electron-transfer quinol (RXN-11356)
   no enzyme is linked to this step in the database
7. 7,9,9'-cis-neurosporene + an electron-transfer quinone => prolycopene + an electron-transfer quinol (RXN-11357)
   no enzyme is linked to this step in the database
8. prolycopene => all-trans-lycopene (EC 5.2.1.13; RXN-8042)
   enzyme: prolycopene isomerase, encoded by Zm00001eb114270, Zm00001eb200170, Zm00001eb210950, Zm00001eb402070

Genes (5): Zm00001eb408760, Zm00001eb114270, Zm00001eb200170, Zm00001eb210950, Zm00001eb402070

Identifier: PWY-6475
Pathway class: Lycopene Biosynthesis
Linked pathways: geranylgeranyl diphosphate -> geranylgeranyl diphosphate biosynthesis
Evidence in the reference record: computational

Summary (from the reference record of this pathway):
General Background all-trans-lycopene is a bright red carotenoid pigment and phytochemical found in many photosynthetic organisms. Its name is derived from the name of the tomato plant, Solanum lycopersicum, in which it is found in large amounts. all-trans-lycopene is an important intermediate in the biosynthesis of many carotenoids, which are responsible for pigmentation, photosynthesis, and photo-protection in plants, algae, and other photosynthetic organisms. About This Pathway The first committed step of carotenoid biosynthesis is that of the formation of 15-cis-phytoene from all-trans-geranyl-geranyl diphosphate. This conversion is in fact a two-step reaction catalyzed by the enzyme phytoene synthase. Bacteria and plants differ in their conversion of 15-cis-phytoene to all-trans-lycopene. This pathway describes the pathway found in plant and cyanobacteria, while the bacterial pathway is described in trans-lycopene biosynthesis I (bacteria). The first committed step of carotenoid biosynthesis is that of the formation of 15-cis-phytoene from all-trans-geranyl-geranyl diphosphate. This conversion is in fact a two-step reaction catalyzed by the enzyme phytoene synthase. In plants 15-cis-phytoene then undergoes a series of four desaturation reactions leading to the formation of all-trans-lycopene via 9,15,9'-tri-cis-ζ-carotene, 9,9'-di-cis-ζ-carotene and prolycopene. To catalyze this transofrmation, plants and cyanobacteria require two phylogenetically related desaturases and two isomerases, encoded by PDS, Z-ISO, ZDS and CRTISO. The first desaturase, phytoene desaturase (PDS), removes two hydrogens and introduces trans double bonds at 11 and 11', along with a cis bond at the 9 and 9' double bond positions, producing 9,15,9'-tri-cis-ζ-carotene which is isomerized at the 15-cis double bond to 9,9'-di-cis-ζ-carotene by ζ-carotene isomerase (Z-ISO). The downstream steps in the pathway are still under investigation. In one proposed route for all-trans-lycopene formation, the second desaturase, ζ-carotene desaturase (ZDS), removes two hydrogens and introduces cis double bonds at the 7 and 7' positions, leading to formation of conjugated cis double bonds at 7,9 and 7', 9'. Finally, the second isomerase, carotene isomerase (CRTISO), isomerizes the cis double bonds at 7,9 and 7', 9', producing all-trans-lycopene [PMID 18948076, 20335404]. The accumulation of prolycopene in tangerine tomato mutants [PMID 15557094], as well as the biochemical activities tested for CRTISO and ZDS support the existence of this branch of the pathway [PMID 18948076, 15557094]. However, in vitro enzymatic assays reveal that carotene isomerase (CRTISO) can also act directly on 7,9,9'-cis-neurosporene indicating that an isomerization of this intermediate might precede the second desaturation. If this is the case, then the following reaction from 9'-cis-neurosporene to 7',9'-cis-lycopene would be expected to be catalyzed by a ZDS enzyme. The final proposed step in this pathway has not been experimentally verified but researchers hypothesize that CRTISO would catalyze this alternate reaction that leads to the production of all-trans-lycopene [PMID 15557094]. Additional assays revealed that plants use oxidized plastoquinones as electron acceptors in the desaturation sequence. Further research will be required to determine whether different plant species use one or more of these alternative routes for producing all-trans-lycopene in vivo.
